S-adenosylmethioninamine biosynthesis in Trichoderma simmonsii

Class: Amine and polyamine biosynthesis. Proteins placed by automatic annotation (unreviewed entries).

Other members. Genes: H0G86_002497 (A0A8G0L5W7)
